A KEGG organism pathway
Organism: Salinivibrio proteolyticus (Prokaryotes > Bacteria > other Gammaproteobacteria > Salinivibrio)
Projected from a reference pathway through KEGG orthologs, so not all of it need apply to this organism.

[Reaction sequence 1 (genes listed for only part of it)]
1) D-Glucose 1-phosphate => dTDP-glucose. dTTP + D-Glucose 1-phosphate <=> Diphosphate + dTDP-glucose (R02328, EC 2.7.7.24). Catalysed by glucose-1-phosphate thymidylyltransferase: rfbA (N7E60_09615).
2) dTDP-glucose => dTDP-4-oxo-6-deoxy-D-glucose. dTDP-glucose <=> dTDP-4-oxo-6-deoxy-D-glucose + H2O (R06513, EC 4.2.1.46). Catalysed by dTDP-glucose 4,6-dehydratase: rfbB (N7E60_09620).
3) dTDP-4-oxo-6-deoxy-D-glucose => dTDP-4-dehydro-beta-L-rhamnose. Reaction R06514. No gene is listed for this step.
4) dTDP-4-dehydro-beta-L-rhamnose => dTDP-L-rhamnose. Reaction R02777. No gene is listed for this step.

This pathway is Polyketide sugar unit biosynthesis - Salinivibrio proteolyticus.
KEGG pathway spro00523
Class: Metabolism > Metabolism of terpenoids and polyketides
